A KEGG organism pathway
Organism: Algibacter luteus (Prokaryotes > Bacteria > Bacteroidota > Algibacter)
The steps and any description are KEGG's general ones. This genome's genes are matched to them by orthology.
Only part of this genome's gene assignments is listed here.

Reaction sequence 1
Step 1: Acetyl-CoA + Oxaloacetate <=> Citrate. Citrate + CoA <=> Acetyl-CoA + H2O + Oxaloacetate (R00351, EC 2.3.3.1). Catalysed by citrate synthase: O5O44_04265.
Step 2: Citrate <=> cis-Aconitate. Citrate <=> cis-Aconitate + H2O (R01325, EC 4.2.1.3). Catalysed by aconitate hydratase: O5O44_07105; aconitate hydratase 2 / 2-methylisocitrate dehydratase: O5O44_07100.
Step 3: cis-Aconitate <=> Isocitrate. Isocitrate <=> cis-Aconitate + H2O (R01900, EC 4.2.1.3). Catalysed by aconitate hydratase: O5O44_07105; aconitate hydratase 2 / 2-methylisocitrate dehydratase: O5O44_07100.
Step 4: Isocitrate => Glyoxylate. Isocitrate <=> Succinate + Glyoxylate (R00479, EC 4.1.3.1). Catalysed by isocitrate/methylisocitrate lyase: O5O44_09985.
Step 5: Acetyl-CoA + Glyoxylate <=> (S)-Malate. (S)-Malate + CoA <=> Acetyl-CoA + H2O + Glyoxylate (R00472, EC 2.3.3.9). Catalysed by malate synthase: aceB (O5O44_09990).
Step 6: (S)-Malate <=> Oxaloacetate. (S)-Malate + NAD+ <=> Oxaloacetate + NADH + H+ (R00342, EC 1.1.1.37). Catalysed by malate dehydrogenase: mdh (O5O44_04485).

Reaction sequence 2
Step 1: Propanoyl-CoA => (S)-Methylmalonyl-CoA. ATP + Propanoyl-CoA + HCO3- <=> ADP + Orthophosphate + (S)-Methylmalonyl-CoA (R01859, EC 6.4.1.3). Catalysed by propionyl-CoA carboxylase beta subunit: O5O44_11540.
Step 2: (S)-Methylmalonyl-CoA => (R)-Methylmalonyl-CoA. (R)-Methylmalonyl-CoA <=> (S)-Methylmalonyl-CoA (R02765, EC 5.1.99.1). Catalysed by methylmalonyl-CoA/ethylmalonyl-CoA epimerase: mce (O5O44_01200).
Step 3: (R)-Methylmalonyl-CoA <=> Succinyl-CoA (R00833, EC 5.4.99.2). Catalysed by methylmalonyl-CoA mutase: scpA (O5O44_04640), O5O44_04650.

Further reactions
* Acetyl-CoA => Acetoacetyl-CoA. 2 Acetyl-CoA <=> CoA + Acetoacetyl-CoA (R00238, EC 2.3.1.9). Catalysed by acetyl-CoA C-acetyltransferase: O5O44_11260.
* (2S)-Ethylmalonyl-CoA <=> (2R)-Ethylmalonyl-CoA (R09979, EC 5.1.99.1). Catalysed by methylmalonyl-CoA/ethylmalonyl-CoA epimerase: mce.
* 2-Phosphoglycolate => Glycolate. 2-Phosphoglycolate + H2O <=> Glycolate + Orthophosphate (R01334, EC 3.1.3.18). Catalysed by phosphoglycolate phosphatase: O5O44_11670.
* Glycine => L-Serine. 5,10-Methylenetetrahydrofolate + Glycine + H2O <=> Tetrahydrofolate + L-Serine (R00945, EC 2.1.2.1). Catalysed by glycine hydroxymethyltransferase: glyA (O5O44_08530).
* Glycine => Ammonia. Glycine + Tetrahydrofolate + NAD+ <=> 5,10-Methylenetetrahydrofolate + Ammonia + CO2 + NADH + H+ (R01221, EC 1.4.1.27). Catalysed by glycine cleavage system P protein (glycine dehydrogenase): gcvP (O5O44_03940); dihydrolipoyl dehydrogenase: lpdA (O5O44_08065), lpdA (O5O44_11330); glycine cleavage system T protein (aminomethyltransferase): gcvT (O5O44_09115); glycine cleavage system H protein: gcvH (O5O44_16295).
* Glycolaldehyde <=> Glycolate. Glycolaldehyde + NAD+ + H2O <=> Glycolate + NADH + H+ (R01333, EC 1.2.1.21). Catalysed by lactaldehyde dehydrogenase / glycolaldehyde dehydrogenase: aldA (O5O44_05190).
* L-Glutamate => L-Glutamine. ATP + L-Glutamate + Ammonia <=> ADP + Orthophosphate + L-Glutamine (R00253, EC 6.3.1.2). Catalysed by glutamine synthetase: O5O44_06235, O5O44_06240.
* Acetate => Acetyl-CoA. ATP + Acetate + CoA <=> AMP + Diphosphate + Acetyl-CoA (R00235, EC 6.2.1.1). Catalysed by acetyl-CoA synthetase: acs (O5O44_11595), O5O44_11715.
* 4-Hydroxy-2-oxoglutarate <=> Pyruvate + Glyoxylate (R00470, EC 4.1.3.42). Catalysed by 2-dehydro-3-deoxyphosphogluconate aldolase / (4S)-4-hydroxy-2-oxoglutarate aldolase: O5O44_08575, O5O44_14050.
* N-Formylderivatives => Formate. 10-Formyltetrahydrofolate + H2O <=> Formate + Tetrahydrofolate (R00944, EC 3.5.1.10). Catalysed by formyltetrahydrofolate deformylase: purU (O5O44_06305).
* meso-Tartaric acid <=> 2-Hydroxy-3-oxosuccinate. meso-Tartaric acid + NAD+ <=> 2-Hydroxy-3-oxosuccinate + NADH + H+ (R02545, EC 1.1.1.93). Catalysed by tartrate dehydrogenase/decarboxylase / D-malate dehydrogenase: O5O44_05070.
* (R,R)-Tartaric acid <=> 2-Hydroxy-3-oxosuccinate. (R,R)-Tartaric acid + NAD+ <=> 2-Hydroxy-3-oxosuccinate + NADH + H+ (R06180, EC 1.1.1.93). Catalysed by tartrate dehydrogenase/decarboxylase / D-malate dehydrogenase: O5O44_05070.

Name of this pathway: Glyoxylate and dicarboxylate metabolism - Algibacter luteus
KEGG pathway alut00630
Class: Metabolism > Carbohydrate metabolism

Modules complete in this genome
* Glyoxylate cycle (M00012)
* Glycine cleavage system (M00621)
